# Lipoic acid metabolism - Mycobacterium hainanense
KEGG pathway mhaf00785
Organism: Mycobacterium hainanense (Prokaryotes > Bacteria > Actinomycetota > Mycobacterium)
The steps and any description are KEGG's general ones. This genome's genes are matched to them by orthology.
Only part of this genome's gene assignments is listed here.
Class: Metabolism > Metabolism of cofactors and vitamins

## Pyruvate oxidation, pyruvate => acetyl-CoA (module M00307, complete in this genome)
(1) Pyruvate + Thiamin diphosphate => 2-(alpha-Hydroxyethyl)thiamine diphosphate. Pyruvate + Thiamin diphosphate <=> 2-(alpha-Hydroxyethyl)thiamine diphosphate + CO2 (R00014, EC 1.2.4.1). Catalysed by pyruvate dehydrogenase E1 component: ACEL92_19885.
(2) 2-(alpha-Hydroxyethyl)thiamine diphosphate + Enzyme N6-(lipoyl)lysine <=> [Dihydrolipoyllysine-residue acetyltransferase] S-acetyldihydrolipoyllysine + Thiamin diphosphate (R03270, EC 1.2.4.1). Catalysed by pyruvate dehydrogenase E1 component: ACEL92_19885.
(3) [Dihydrolipoyllysine-residue acetyltransferase] S-acetyldihydrolipoyllysine => Acetyl-CoA + Enzyme N6-(dihydrolipoyl)lysine. Acetyl-CoA + Enzyme N6-(dihydrolipoyl)lysine <=> CoA + [Dihydrolipoyllysine-residue acetyltransferase] S-acetyldihydrolipoyllysine (R02569, EC 2.3.1.12). Catalysed by pyruvate dehydrogenase E2 component (dihydrolipoyllysine-residue acetyltransferase): sucB (ACEL92_11300).
* Alternative to steps 1-3: Pyruvate => Acetyl-CoA. Pyruvate + CoA + NAD+ <=> Acetyl-CoA + CO2 + NADH + H+ (R00209, EC 1.2.1.104). Catalysed by pyruvate dehydrogenase E1 component: ACEL92_19885; dihydrolipoyl dehydrogenase: lpdA (ACEL92_24030); pyruvate dehydrogenase E2 component (dihydrolipoyllysine-residue acetyltransferase): sucB.
(4) Enzyme N6-(dihydrolipoyl)lysine <=> Enzyme N6-(lipoyl)lysine. Enzyme N6-(dihydrolipoyl)lysine + NAD+ <=> Enzyme N6-(lipoyl)lysine + NADH + H+ (R07618, EC 1.8.1.4). Catalysed by dihydrolipoyl dehydrogenase: lpdA.

## Lipoic acid biosynthesis, plants and bacteria, octanoyl-ACP => dihydrolipoyl-E2/H (module M00881, complete in this genome)
(1) Octanoyl-[acp] => [Lipoyl-carrier protein E2]-N6-octanoyl-L-lysine. Octanoyl-[acp] + Lipoyl-carrier protein E2 <=> [Lipoyl-carrier protein E2]-N6-octanoyl-L-lysine + Acyl-carrier protein (R12427, EC 2.3.1.181). Catalysed by lipoyl(octanoyl) transferase: lipB (ACEL92_11290).
(2) [Lipoyl-carrier protein E2]-N6-octanoyl-L-lysine => Enzyme N6-(dihydrolipoyl)lysine. [Lipoyl-carrier protein E2]-N6-octanoyl-L-lysine + [Fe-S] cluster scaffold protein carrying a [4Fe-4S]2+ cluster + 2 S-Adenosyl-L-methionine + 2 Reduced [2Fe-2S] ferredoxin + 8 H+ <=> Enzyme N6-(dihydrolipoyl)lysine + [Fe-S] cluster scaffold protein + 2 Hydrogen sulfide + 4 Fe2+ + 2 L-Methionine + 2 5'-Deoxyadenosine + 2 Oxidized [2Fe-2S] ferredoxin (R12423, EC 2.8.1.8). Catalysed by lipoyl synthase: lipA (ACEL92_11285).
(3) From the substrate of step 1: Octanoyl-[acp] => [Glycine cleavage system H]-N6-octanoyl-L-lysine. Octanoyl-[acp] + Glycine cleavage system H <=> [Glycine cleavage system H]-N6-octanoyl-L-lysine + Acyl-carrier protein (R12428, EC 2.3.1.181). Catalysed by lipoyl(octanoyl) transferase: lipB.
(4) [Glycine cleavage system H]-N6-octanoyl-L-lysine => Dihydrolipoylprotein. [Glycine cleavage system H]-N6-octanoyl-L-lysine + [Fe-S] cluster scaffold protein carrying a [4Fe-4S]2+ cluster + 2 S-Adenosyl-L-methionine + 2 Reduced [2Fe-2S] ferredoxin + 8 H+ <=> Dihydrolipoylprotein + [Fe-S] cluster scaffold protein + 2 Hydrogen sulfide + 4 Fe2+ + 2 L-Methionine + 2 5'-Deoxyadenosine + 2 Oxidized [2Fe-2S] ferredoxin (R12424, EC 2.8.1.8). Catalysed by lipoyl synthase: lipA.

## Glycine cleavage system (module M00621, partly present)
(1) Glycine + Lipoylprotein => [Protein]-S8-aminomethyldihydrolipoyllysine + CO2. Reaction R03425.
(2) [Protein]-S8-aminomethyldihydrolipoyllysine + Tetrahydrofolate <=> Dihydrolipoylprotein + 5,10-Methylenetetrahydrofolate + Ammonia (R04125, EC 2.1.2.10). Catalysed by glycine cleavage system T protein (aminomethyltransferase): gcvT (ACEL92_11335).
(3) Dihydrolipoylprotein <=> Lipoylprotein. Dihydrolipoylprotein + NAD+ <=> Lipoylprotein + NADH + H+ (R03815, EC 1.8.1.4). Catalysed by dihydrolipoyl dehydrogenase: lpdA.
(4) From the substrate of step 2: Glycine + Tetrahydrofolate => Ammonia + 5,10-Methylenetetrahydrofolate. Glycine + Tetrahydrofolate + NAD+ <=> 5,10-Methylenetetrahydrofolate + Ammonia + CO2 + NADH + H+ (R01221, EC 1.4.1.27). Catalysed by dihydrolipoyl dehydrogenase: lpdA; glycine cleavage system T protein (aminomethyltransferase): gcvT; glycine cleavage system H protein: gcvH (ACEL92_13730).

## Further reactions
* Links Thiamin diphosphate + 3-Methyl-2-oxobutanoic acid and 2-Methyl-1-hydroxypropyl-ThPP. 3-Methyl-2-oxobutanoic acid + Thiamin diphosphate <=> 2-Methyl-1-hydroxypropyl-ThPP + CO2 (R07599, EC 1.2.4.4). Catalysed by 2-oxoisovalerate dehydrogenase E1 component subunit alpha: pdhA (ACEL92_08580); 2-oxoisovalerate dehydrogenase E1 component subunit beta: bkdB (ACEL92_08585).
* Links 2-Methyl-1-hydroxypropyl-ThPP + Enzyme N6-(lipoyl)lysine and Thiamin diphosphate + [Dihydrolipoyllysine-residue (2-methylpropanoyl)transferase] S-(2-methylpropanoyl)dihydrolipoyllysine. 2-Methyl-1-hydroxypropyl-ThPP + Enzyme N6-(lipoyl)lysine <=> [Dihydrolipoyllysine-residue (2-methylpropanoyl)transferase] S-(2-methylpropanoyl)dihydrolipoyllysine + Thiamin diphosphate (R07600, EC 1.2.4.4). Catalysed by 2-oxoisovalerate dehydrogenase E1 component subunit alpha: pdhA; 2-oxoisovalerate dehydrogenase E1 component subunit beta: bkdB.
* Links Thiamin diphosphate + 4-Methyl-2-oxopentanoate and 3-Methyl-1-hydroxybutyl-ThPP. 4-Methyl-2-oxopentanoate + Thiamin diphosphate <=> 3-Methyl-1-hydroxybutyl-ThPP + CO2 (R07601, EC 1.2.4.4). Catalysed by 2-oxoisovalerate dehydrogenase E1 component subunit alpha: pdhA; 2-oxoisovalerate dehydrogenase E1 component subunit beta: bkdB.
* Links 3-Methyl-1-hydroxybutyl-ThPP + Enzyme N6-(lipoyl)lysine and Thiamin diphosphate + [Dihydrolipoyllysine-residue (2-methylpropanoyl)transferase] S-(3-methylbutanoyl)dihydrolipoyllysine. 3-Methyl-1-hydroxybutyl-ThPP + Enzyme N6-(lipoyl)lysine <=> [Dihydrolipoyllysine-residue (2-methylpropanoyl)transferase] S-(3-methylbutanoyl)dihydrolipoyllysine + Thiamin diphosphate (R07602, EC 1.2.4.4). Catalysed by 2-oxoisovalerate dehydrogenase E1 component subunit alpha: pdhA; 2-oxoisovalerate dehydrogenase E1 component subunit beta: bkdB.
* Links Thiamin diphosphate + (S)-3-Methyl-2-oxopentanoic acid and 2-Methyl-1-hydroxybutyl-ThPP. (S)-3-Methyl-2-oxopentanoic acid + Thiamin diphosphate <=> 2-Methyl-1-hydroxybutyl-ThPP + CO2 (R07603, EC 1.2.4.4). Catalysed by 2-oxoisovalerate dehydrogenase E1 component subunit alpha: pdhA; 2-oxoisovalerate dehydrogenase E1 component subunit beta: bkdB.
* Links 2-Methyl-1-hydroxybutyl-ThPP + Enzyme N6-(lipoyl)lysine and Thiamin diphosphate + [Dihydrolipoyllysine-residue (2-methylpropanoyl)transferase] S-(2-methylbutanoyl)dihydrolipoyllysine. 2-Methyl-1-hydroxybutyl-ThPP + Enzyme N6-(lipoyl)lysine <=> [Dihydrolipoyllysine-residue (2-methylpropanoyl)transferase] S-(2-methylbutanoyl)dihydrolipoyllysine + Thiamin diphosphate (R07604, EC 1.2.4.4). Catalysed by 2-oxoisovalerate dehydrogenase E1 component subunit alpha: pdhA; 2-oxoisovalerate dehydrogenase E1 component subunit beta: bkdB.

## Modules complete in this genome
* Pyruvate oxidation, pyruvate => acetyl-CoA (M00307)
* Lipoic acid biosynthesis, plants and bacteria, octanoyl-ACP => dihydrolipoyl-E2/H (M00881)
